Tyrosine, Tryptophan, and Phenylalanine Metabolism in Mycobacterium haemophilum DSM 44634 ATCC 29548
Subsystem of EMBL GEMs Mycobacterium haemophilum DSM 44634 ATCC 29548, a genome-scale metabolic model of Mycobacterium haemophilum DSM 44634 ATCC 29548. It holds 20 reactions and 21 genes.
The model file names no subsystems; reactions are grouped by the subsystem or pathway that their identifiers have in BiGG, VMH, KEGG or MetaCyc, so a group may be only a fragment of its pathway.

1. 3-deoxy-D-arabino-heptulosonate 7-phosphate synthetase (DDPA), EC 2.5.1.54
   D-Erythrose 4-phosphate + H2O + Phosphoenolpyruvate => 2-Dehydro-3-deoxy-D-arabino-heptonate 7-phosphate + Phosphate  (cytosol)
   Genes: WP_047314713.1

2. 3-dehydroquinate synthase (DHQS), EC 4.2.3.4
   2-Dehydro-3-deoxy-D-arabino-heptonate 7-phosphate => 3-Dehydroquinate + Phosphate  (cytosol)
   Genes: WP_047314334.1 or WP_047316556.1

3. 3-dehydroquinate dehydratase, irreversible (DHQTi), EC 4.2.1.10
   3-Dehydroquinate => 3-Dehydroshikimate + H2O  (cytosol)
   Genes: WP_047316555.1

4. Shikimate dehydrogenase (SHK3Dr), EC 1.1.1.282
   3-Dehydroshikimate + H+ + NADPH <=> NADP+ + Shikimate  (cytosol)
   Genes: WP_082129631.1

5. Shikimate kinase (SHKK), EC 2.7.1.71
   ATP + Shikimate => ADP + H+ + Shikimate 5-phosphate  (cytosol)
   Genes: WP_054881000.1

6. 3-phosphoshikimate 1-carboxyvinyltransferase (PSCVT), EC 2.5.1.19
   Phosphoenolpyruvate + Shikimate 5-phosphate <=> 5-O-(1-Carboxyvinyl)-3-phosphoshikimate + Phosphate  (cytosol)
   Genes: WP_054880533.1

7. Chorismate synthase (CHORS), EC 4.2.3.5
   5-O-(1-Carboxyvinyl)-3-phosphoshikimate => Chorismate + Phosphate  (cytosol)
   Genes: WP_054881001.1

8. Anthranilate synthase (ANS), EC 4.1.3.27
   Chorismate + L-Glutamine => Anthranilate + L-Glutamate + H+ + Pyruvate  (cytosol)
   Genes: WP_047313925.1 or WP_047315451.1

9. Anthranilate phosphoribosyltransferase (ANPRT), EC 2.4.2.18
   Anthranilate + 5-Phospho-alpha-D-ribose 1-diphosphate => Diphosphate + N-(5-Phospho-D-ribosyl)anthranilate  (cytosol)
   Genes: WP_047314701.1

10. Phosphoribosylanthranilate isomerase (irreversible) (PRAIi), EC 5.3.1.24
   N-(5-Phospho-D-ribosyl)anthranilate => 1-(2-Carboxyphenylamino)-1-deoxy-D-ribulose 5-phosphate  (cytosol)
   Genes: WP_054880989.1

11. Indole-3-glycerol-phosphate synthase (IGPS), EC 4.1.1.48
   1-(2-Carboxyphenylamino)-1-deoxy-D-ribulose 5-phosphate + H+ => C'-(3-Indolyl)-glycerol 3-phosphate + CO2 + H2O  (cytosol)
   Genes: WP_047313927.1 or WP_054880429.1

12. Tryptophan synthase (indoleglycerol phosphate) (TRPS1), EC 4.2.1.20
   C'-(3-Indolyl)-glycerol 3-phosphate + L-Serine => Glyceraldehyde 3-phosphate + H2O + L-Tryptophan  (cytosol)
   Genes: WP_047313928.1 and WP_047313929.1

13. Tryptophan synthase (indoleglycerol phosphate) (TRPS3), EC 4.2.1.20
   C'-(3-Indolyl)-glycerol 3-phosphate => Glyceraldehyde 3-phosphate + Indole  (cytosol)
   Genes: WP_047313928.1 and WP_047313929.1

14. Tryptophan synthase (indole) (TRPS2), EC 4.2.1.20
   Indole + L-Serine => H2O + L-Tryptophan  (cytosol)
   Genes: WP_047313928.1 and WP_047313929.1

15. Phenylalanine transaminase (PHETA1), EC 2.6.1.9
   2-Oxoglutarate + L-Phenylalanine <=> L-Glutamate + Phenylpyruvate  (cytosol)
   Genes: WP_047314977.1

16. Tyrosine transaminase (TYRTA), EC 2.6.1.1, 2.6.1.5, 2.6.1.57
   2-Oxoglutarate + L-Tyrosine <=> 3-(4-Hydroxyphenyl)pyruvate + L-Glutamate  (cytosol)
   Genes: WP_047314977.1

17. Chorismate mutase (CHORM), EC 5.4.99.5
   Chorismate => Prephenate  (cytosol)
   Genes: WP_082607583.1

18. Prephenate dehydrogenase (PPND), EC 1.3.1.12
   NAD+ + Prephenate => 3-(4-Hydroxyphenyl)pyruvate + CO2 + NADH  (cytosol)
   Genes: WP_047314849.1

19. Prephenate dehydratase (PPNDH), EC 4.2.1.91
   H+ + Prephenate => CO2 + H2O + Phenylpyruvate  (cytosol)
   Genes: WP_082607697.1

20. Indole 3 pyruvate decarboxylase (INDPYRD), EC 4.1.1.74
   H+ + Indolepyruvate <=> CO2 + Indole 3 acetaldehyde  (cytosol)
   Genes: WP_047315234.1

Genes: WP_047314701.1, WP_047313925.1, WP_047315451.1, WP_082607583.1, WP_054881001.1, WP_047314713.1, WP_047314334.1, WP_047316556.1, WP_047316555.1, WP_047313927.1, WP_054880429.1, WP_047315234.1, WP_047314977.1, WP_047314849.1, WP_082607697.1, WP_054880989.1, WP_054880533.1, WP_082129631.1, WP_054881000.1, WP_047313928.1, WP_047313929.1